A KEGG organism pathway
Organism: Amphimedon queenslandica (sponge) (Eukaryotes > Animals > other Metazoa > Poriferans)
Projected from a reference pathway through KEGG orthologs, so not all of it need apply to this organism.

## Genes
* 100640254: splicing factor 1-like isoform X1 [K13095]
* 100634524: splicing factor U2AF 35 kDa subunit-like [K12836]
* 100635552: splicing factor U2AF 35 kDa subunit-like [K12836]
* 100640236: splicing factor U2AF 50 kDa subunit-like [K12837]
* 100635276: probable ATP-dependent RNA helicase DDX46 [K12811; EC 5.6.2.7]
* 100633956: spliceosome RNA helicase DDX39B homolog [K12812; EC 5.6.2.7]
* 100639404: probable ATP-dependent RNA helicase DDX23 [K12858; EC 5.6.2.7]
* 100631937: 116 kDa U5 small nuclear ribonucleoprotein component-like [K12852]
* 100637149: putative pre-mRNA-splicing factor ATP-dependent RNA helicase DHX16 [K12813; EC 5.6.2.6]
* 105312011: G patch domain and KOW motifs-containing protein-like [K13101]
* 100636065: pre-mRNA-splicing factor CWC25 homolog [K28450]
* 100638081: coiled-coil domain-containing protein 94-like [K28527]
* 100638345: pre-mRNA-splicing factor ATP-dependent RNA helicase PRP16 [K12815; EC 5.6.2.6]
* 100636188: pre-mRNA-processing factor 17 [K12816]
* 100638326: pre-mRNA-splicing factor 18-like [K12817]
* 100631564: pre-mRNA-splicing factor SLU7-like [K12819]
* 100632143: ATP-dependent RNA helicase DHX8-like [K12818; EC 5.6.2.6]
* 100632169: ATP-dependent RNA helicase DEAH12, chloroplastic-like [K12818; EC 5.6.2.6]
* 100641369: pre-mRNA-splicing factor ATP-dependent RNA helicase DHX15-like [K12820; EC 5.6.2.6]
* 100637222: small nuclear ribonucleoprotein Sm D1-like [K11087]
* 109585317: small nuclear ribonucleoprotein Sm D1-like [K11087]
* 100636938: probable small nuclear ribonucleoprotein Sm D2 [K11096]
* 100638061: small nuclear ribonucleoprotein Sm D3-like [K11088]
* 100636082: small nuclear ribonucleoprotein E-like [K11097]
* 100640351: small nuclear ribonucleoprotein F-like [K11098]
* 100639896: probable small nuclear ribonucleoprotein G [K11099]
* 100635457: U1 small nuclear ribonucleoprotein 70 kDa-like [K11093]
* 100634011: U1 small nuclear ribonucleoprotein C-like [K11095]
* 100636896: pre-mRNA-processing factor 40 homolog B-like [K12821]
* 100639058: RNA-binding protein 25-like [K12822]
* 100637283: transcription elongation regulator 1-like isoform X1 [K12824]
* 100638210: RNA-binding protein cabeza [K13098]
* 100642023: U2 small nuclear ribonucleoprotein A'-like [K11092]
* 100640859: U1 small nuclear ribonucleoprotein A-like isoform X1 [K11094]
* 100632925: splicing factor 3A subunit 1-like [K12825]
* 100632023: splicing factor 3A subunit 2-like [K12826]
* 100635889: splicing factor 3A subunit 3-like [K12827]
* 100636997: LOW QUALITY PROTEIN: splicing factor 3B subunit 1-like [K12828]
* 100638636: splicing factor 3B subunit 2-like [K12829]
* 100632564: splicing factor 3B subunit 3-like isoform X1 [K12830]
* 100632549: splicing factor 3B subunit 4-like [K12831]
* 100632716: LOW QUALITY PROTEIN: splicing factor 3B subunit 4-like [K12831]
* 100637917: probable splicing factor 3B subunit 5 [K12832]
* 100637262: splicing factor 3B subunit 6-like [K12833]
* 100636995: PHD finger-like domain-containing protein 5A [K12834]
* 100640555: ATP-dependent RNA helicase DDX42-like [K12835; EC 5.6.2.7]
* 100635166: poly(U)-binding-splicing factor PUF60-like [K12838]
* 100637186: poly(U)-binding-splicing factor PUF60-like [K12838]
* 100641803: survival of motor neuron-related-splicing factor 30-like [K12839]
* 100632487: splicing factor 45-like [K12840]
* 100639490: calcium homeostasis endoplasmic reticulum protein-like [K12841]
* 100641225: calcium homeostasis endoplasmic reticulum protein-like [K12841]
* 100639681: U2 snRNP-associated SURP motif-containing protein-like [K12842]
* 100636659: U6 snRNA-associated Sm-like protein LSm2 [K12621]
* 100635851: U6 snRNA-associated Sm-like protein LSm3 [K12622]
* 100633302: U6 snRNA-associated Sm-like protein LSm4 [K12623]
* 100639706: U6 snRNA-associated Sm-like protein LSm4 [K12623]
* 100636859: U6 snRNA-associated Sm-like protein LSm5 [K12624]
* 100640003: U6 snRNA-associated Sm-like protein LSm6 [K12625]
* 100634218: U6 snRNA-associated Sm-like protein LSm7 [K12626]
* 100640983: U6 snRNA-associated Sm-like protein LSm8 [K12627]
* 109580109: U4/U6 small nuclear ribonucleoprotein Prp3-like [K12843]
* 100639756: U4/U6 small nuclear ribonucleoprotein Prp4-like [K12662]
* 100640558: U4/U6 small nuclear ribonucleoprotein Prp4-like [K12662]
* 100634599: peptidyl-prolyl cis-trans isomerase H-like [K09567; EC 5.2.1.8]
* 100635802: U4/U6 small nuclear ribonucleoprotein Prp31-like [K12844]
* 100636318: NHP2-like protein 1 [K12845]
* 100636614: pre-mRNA-processing factor 6-like [K12855]
* 100639065: pre-mRNA-processing-splicing factor 8 [K12856]
* 100635981: U5 small nuclear ribonucleoprotein 40 kDa protein-like [K12857]
* 100634286: thioredoxin-like protein 4A [K12859]
* 100637534: U4/U6.U5 small nuclear ribonucleoprotein 27 kDa protein-like [K12846]
* 100632357: U4/U6.U5 tri-snRNP-associated protein 2-like [K12847]
* 100633114: U4/U6.U5 tri-snRNP-associated protein 1-like [K11984]
* 100632845: pre-mRNA-splicing factor 38A-like [K12849]
* 100633960: pre-mRNA-splicing factor 38A-like [K12849]
* 100634462: pre-mRNA-splicing factor 38A-like [K12849]
* 100631978: pre-mRNA-splicing factor 38B-like [K12850]
* 100641246: pre-mRNA-processing factor 19-like [K10599; EC 2.3.2.27]
* 100638236: cell division cycle 5-related protein-like isoform X1 [K12860]
* 100632801: pre-mRNA-splicing factor SPF27-like isoform X1 [K12861]
* 100642090: pleiotropic regulator 1-like [K12862]
* 100638263: spliceosome-associated protein CWC15 homolog [K12863]
* 100633554: beta-catenin-like protein 1 [K12864]
* 100634482: heat shock cognate 71 kDa protein-like [K03283]
* 100636184: heat shock cognate 71 kDa protein-like [K03283]
* 105312900: heat shock cognate 71 kDa protein-like [K03283]
* 100634796: polyglutamine-binding protein 1-like [K12865]
* 100639908: uncharacterized protein LOC100639908 isoform X1 [K12865]
* 100637244: WW domain-binding protein 11-like [K12866]
* 100634266: SNW domain-containing protein 1-like [K06063]
* 100640718: pre-mRNA-splicing factor SYF1-like [K12867]
* 100632927: pre-mRNA-splicing factor syf2-like [K12868]
* 105313425: pre-mRNA-splicing factor SYF2-like [K12868]
* 100636519: crooked neck-like protein 1 [K12869]
* 100634402: pre-mRNA-splicing factor ISY1 homolog [K12870]
* 100636496: peptidyl-prolyl cis-trans isomerase-like 1 [K12733; EC 5.2.1.8]
* 100638419: peptidyl-prolyl cis-trans isomerase E-like [K09564; EC 5.2.1.8]
* 100640787: coiled-coil domain-containing protein 12-like [K12871]
* 100634515: pre-mRNA-splicing factor RBM22-like [K12872]
* 100638094: protein BUD31 homolog [K12873]
* 100631728: intron-binding protein aquarius isoform X1 [K12874]
* 100639721: BUD13 homolog [K13106]
* 100632474: RNA-binding motif protein, X-linked 2-like [K13107]
* 100639137: RNA-binding motif protein, X-linked 2-like [K13107]
* 109593797: smad nuclear-interacting protein 1-like [K13108]
* 100641335: apoptotic chromatin condensation inducer in the nucleus-like [K12875]
* 100631908: eukaryotic initiation factor 4A-III [K13025; EC 5.6.2.7]
* 100638940: RNA-binding protein 8A-like [K12876]
* 100638585: protein mago nashi homolog [K12877]
* 100637238: THO complex subunit 1-like [K12878]
* 100632180: THO complex subunit 2-like [K12879]
* 100634945: THO complex subunit 2-like [K12879]
* 105311892: THO complex subunit 2-like isoform X1 [K12879]
* 100637789: THO complex subunit 3-like isoform X2 [K12880]
* 100632867: THO complex subunit 4-like [K12881]
* 100635183: THO complex subunit 5 homolog A-like [K13174]
* 105315493: THO complex subunit 5 homolog A-like [K13174]
* 109581320: THO complex subunit 5 homolog [K13174]
* 105314194: THO complex subunit 6 homolog [K13175]
* 105315276: THO complex subunit 6 homolog [K13175]
* 100639907: THO complex subunit 7 homolog [K13176]
* 105313299: nuclear cap-binding protein subunit 1-A-like [K12882]
* 100633030: nuclear cap-binding protein subunit 2-like [K12883]
* 100640050: heterogeneous nuclear ribonucleoprotein K-like [K12886]
* 100637376: heterogeneous nuclear ribonucleoprotein U-like [K12888]
* 100635892: serine/arginine-rich splicing factor 1-like [K12890]
* 100631818: serine/arginine-rich splicing factor 2-like [K12891]
* 105314396: serine/arginine-rich SC35-like splicing factor SCL30 [K12891]
* 100632166: serine/arginine-rich splicing factor 5-like [K12893]
* 100636358: transformer-2 protein homolog beta-like isoform X1 [K12897]
* 100641204: serine/arginine-rich splicing factor 12 [K12900]

The pathway described above: Spliceosome - Amphimedon queenslandica (sponge)
KEGG pathway aqu03040
Class: Genetic Information Processing > Transcription

After transcription, eukaryotic mRNA precursors contain protein-coding exons and noncoding introns. In the following splicing, introns are excised and exons are joined by a macromolecular complex, the spliceosome. The standard spliceosome is made up of five small nuclear ribonucleoproteins (snRNPs), U1, U2, U4, U5, and U6 snRNPs, and several spliceosome-associated proteins (SAPs). Spliceosomes are not a simple stable complex, but a dynamic family of particles that assemble on the mRNA precursor and help fold it into a conformation that allows transesterification to proceed. Various spliceosome forms (e.g. A-, B- and C-complexes) have been identified.
